Myo-inositol degradation into D-glucuronate in Pseudocercospora musae

Class: Polyol metabolism. Proteins placed by automatic annotation (unreviewed entries).

Sub-pathway: D-glucuronate from myo-inositol
Step 1 of 1: inositol oxygenase (EC 1.13.99.1). Genes: AC579_4978 (A0A139IFW1)
  myo-inositol + O2 = D-glucuronate + H2O + H(+) [RHEA:23696]
